Scfd2
Organism: Mus musculus (translated from human by orthology)
Evidence: text mining, prediction, high-throughput screens or automatic expansion of pathway diagrams; not curated as such by hand
Identifier: Q8BTY8
Protein name: Sec1 family domain-containing protein 2

Text-mined or predicted regulation:
1. Transcription factors without a cited paper, each regulates transcription of Scfd2: Bmal1 [ReMap, DoRothEA confidence D]; Cebpa, Ctcf, E2f1, Egr1, Ets1, Fos, Foxa1, Gata2, Gata3, Hnf4a, Mitf, Tal1 [PAZAR, DoRothEA confidence D]; Max, Mxi1, Myc, Sin3a [ENCODE-proximal]; Stat1 [ARACNe-GTEx, PAZAR, DoRothEA confidence D]